Iron-sulfur cluster biosynthesis in Roseburia faecis

Class: Cofactor biosynthesis. Proteins placed by automatic annotation (unreviewed entries).

Member: cysteine desulfurase (EC 2.8.1.7). Genes: iscS (M72_21181, A0A0M6WEA1)
  (sulfur carrier)-H + L-cysteine = (sulfur carrier)-SH + L-alanine [RHEA:43892]
